Glycerol fermentation in Meyerozyma guilliermondii ATCC 6260

Class: Polyol metabolism. Proteins placed by automatic annotation (unreviewed entries).

Sub-pathway: glycerone phosphate from glycerol (oxidative route)
Step 2 of 2: glycerone kinase (EC 2.7.1.29); triokinase (EC 2.7.1.28). Genes: PGUG_00228 (A5DAC3)
  dihydroxyacetone + ATP = dihydroxyacetone phosphate + ADP + H(+) [RHEA:15773]
  D-glyceraldehyde + ATP = D-glyceraldehyde 3-phosphate + ADP + H(+) [RHEA:13941]
